# Carbohydrate metabolism > plastidial glycolysis > enolase

Organism: Actinidia chinensis
Source: MapMan bin assignment (PLAZA 5.0)

Genes assigned to this bin (1):
- Actinidia31042

Identifier: 3.12.7
Parent bin: Carbohydrate metabolism > plastidial glycolysis
